# Peptidoglycan biosynthesis - Acidipropionibacterium jensenii
KEGG pathway aji00550
Organism: Acidipropionibacterium jensenii (Prokaryotes > Bacteria > Actinomycetota > Acidipropionibacterium)
Projected from a reference pathway through KEGG orthologs, so not all of it need apply to this organism.
Only part of this genome's gene assignments is listed here.
Class: Metabolism > Glycan biosynthesis and metabolism

## Reactions
- UDP-N-acetyl-alpha-D-glucosamine => UDP-N-acetyl-3-(1-carboxyvinyl)-D-glucosamine. Phosphoenolpyruvate + UDP-N-acetyl-alpha-D-glucosamine <=> UDP-N-acetyl-3-(1-carboxyvinyl)-D-glucosamine + Orthophosphate (R00660, EC 2.5.1.7). Catalysed by UDP-N-acetylglucosamine 1-carboxyvinyltransferase: C0Z10_06075.
- UDP-N-acetyl-3-(1-carboxyvinyl)-D-glucosamine => UDP-N-acetylmuramate. UDP-N-acetylmuramate + NAD+ <=> UDP-N-acetyl-3-(1-carboxyvinyl)-D-glucosamine + NADH + H+ (R03191, EC 1.3.1.98). Catalysed by UDP-N-acetylmuramate dehydrogenase: C0Z10_02930.
- UDP-N-acetylmuramate => UDP-N-acetylmuramoyl-L-alanine. ATP + UDP-N-acetylmuramate + L-Alanine <=> ADP + Orthophosphate + UDP-N-acetylmuramoyl-L-alanine (R03193, EC 6.3.2.8). Catalysed by UDP-N-acetylmuramate--alanine ligase: C0Z10_08460.
- UDP-N-acetylmuramoyl-L-alanine => UDP-N-acetylmuramoyl-L-alanyl-D-glutamate. ATP + UDP-N-acetylmuramoyl-L-alanine + D-Glutamate <=> ADP + Orthophosphate + UDP-N-acetylmuramoyl-L-alanyl-D-glutamate (R02783, EC 6.3.2.9). Catalysed by UDP-N-acetylmuramoylalanine--D-glutamate ligase: C0Z10_08475.
- UDP-N-acetylmuramoyl-L-alanyl-gamma-D-glutamyl-L-lysine + D-Alanyl-D-alanine => UDPMurNAc(oyl-L-Ala-D-gamma-Glu-L-Lys-D-Ala-D-Ala). ATP + UDP-N-acetylmuramoyl-L-alanyl-gamma-D-glutamyl-L-lysine + D-Alanyl-D-alanine <=> ADP + Orthophosphate + UDPMurNAc(oyl-L-Ala-D-gamma-Glu-L-Lys-D-Ala-D-Ala) (R04573, EC 6.3.2.10). Catalysed by UDP-N-acetylmuramoyl-tripeptide--D-alanyl-D-alanine ligase: C0Z10_08485.
- UDPMurNAc(oyl-L-Ala-D-gamma-Glu-L-Lys-D-Ala-D-Ala) + di-trans,poly-cis-Undecaprenyl phosphate => MurAc(oyl-L-Ala-D-gamma-Glu-L-Lys-D-Ala-D-Ala)-diphospho-undecaprenol. UDPMurNAc(oyl-L-Ala-D-gamma-Glu-L-Lys-D-Ala-D-Ala) + di-trans,poly-cis-Undecaprenyl phosphate <=> UMP + MurAc(oyl-L-Ala-D-gamma-Glu-L-Lys-D-Ala-D-Ala)-diphospho-undecaprenol (R05629, EC 2.7.8.13). Catalysed by phospho-N-acetylmuramoyl-pentapeptide-transferase: C0Z10_08480.
- MurAc(oyl-L-Ala-D-gamma-Glu-L-Lys-D-Ala-D-Ala)-diphospho-undecaprenol => Undecaprenyl-diphospho-N-acetylmuramoyl-(N-acetylglucosamine)-L-alanyl-gamma-D-glutamyl-L-lysyl-D-alanyl-D-alanine. MurAc(oyl-L-Ala-D-gamma-Glu-L-Lys-D-Ala-D-Ala)-diphospho-undecaprenol + UDP-N-acetyl-alpha-D-glucosamine <=> Undecaprenyl-diphospho-N-acetylmuramoyl-(N-acetylglucosamine)-L-alanyl-gamma-D-glutamyl-L-lysyl-D-alanyl-D-alanine + UDP (R05662, EC 2.4.1.227). Catalysed by UDP-N-acetylglucosamine--N-acetylmuramyl-(pentapeptide) pyrophosphoryl-undecaprenol N-acetylglucosamine transferase: murG (C0Z10_08465).
- Undecaprenyl-diphospho-N-acetylmuramoyl-(N-acetylglucosamine)-L-alanyl-gamma-D-glutamyl-L-lysyl-D-alanyl-D-alanine => Undecaprenyl-diphospho-N-acetylmuramoyl-(N-acetylglucosamine)-L-alanyl-D-isoglutaminyl-L-lysyl-D-alanyl-D-alanine. ATP + Undecaprenyl-diphospho-N-acetylmuramoyl-(N-acetylglucosamine)-L-alanyl-gamma-D-glutamyl-L-lysyl-D-alanyl-D-alanine + Ammonia <=> ADP + Orthophosphate + Undecaprenyl-diphospho-N-acetylmuramoyl-(N-acetylglucosamine)-L-alanyl-D-isoglutaminyl-L-lysyl-D-alanyl-D-alanine (R05030, EC 6.3.5.13). Catalysed by lipid II isoglutaminyl synthase (glutamine-hydrolysing): C0Z10_03965; lipid II isoglutaminyl synthase (glutamine-hydrolysing): C0Z10_03970.
- UDP-N-acetylmuramoyl-L-alanyl-D-glutamate => UDP-N-acetylmuramoyl-L-alanyl-gamma-D-glutamyl-meso-2,6-diaminopimelate. ATP + UDP-N-acetylmuramoyl-L-alanyl-D-glutamate + meso-2,6-Diaminoheptanedioate <=> ADP + Orthophosphate + UDP-N-acetylmuramoyl-L-alanyl-gamma-D-glutamyl-meso-2,6-diaminopimelate (R02788, EC 6.3.2.13). Catalysed by UDP-N-acetylmuramoyl-L-alanyl-D-glutamate--2,6-diaminopimelate ligase: C0Z10_08490.
- UDP-N-acetylmuramoyl-L-alanyl-gamma-D-glutamyl-meso-2,6-diaminopimelate + D-Alanyl-D-alanine => UDP-N-acetylmuramoyl-L-alanyl-D-glutamyl-6-carboxy-L-lysyl-D-alanyl-D-alanine. ATP + UDP-N-acetylmuramoyl-L-alanyl-gamma-D-glutamyl-meso-2,6-diaminopimelate + D-Alanyl-D-alanine <=> ADP + Orthophosphate + UDP-N-acetylmuramoyl-L-alanyl-D-glutamyl-6-carboxy-L-lysyl-D-alanyl-D-alanine (R04617, EC 6.3.2.10). Catalysed by UDP-N-acetylmuramoyl-tripeptide--D-alanyl-D-alanine ligase: C0Z10_08485.
- UDP-N-acetylmuramoyl-L-alanyl-D-glutamyl-6-carboxy-L-lysyl-D-alanyl-D-alanine + di-trans,poly-cis-Undecaprenyl phosphate => Undecaprenyl-diphospho-N-acetylmuramoyl-L-alanyl-D-glutamyl-meso-2,6-diaminopimeloyl-D-alanyl-D-alanine. UDP-N-acetylmuramoyl-L-alanyl-D-glutamyl-6-carboxy-L-lysyl-D-alanyl-D-alanine + di-trans,poly-cis-Undecaprenyl phosphate <=> UMP + Undecaprenyl-diphospho-N-acetylmuramoyl-L-alanyl-D-glutamyl-meso-2,6-diaminopimeloyl-D-alanyl-D-alanine (R05630, EC 2.7.8.13). Catalysed by phospho-N-acetylmuramoyl-pentapeptide-transferase: C0Z10_08480.
- Undecaprenyl-diphospho-N-acetylmuramoyl-L-alanyl-D-glutamyl-meso-2,6-diaminopimeloyl-D-alanyl-D-alanine => Undecaprenyl-diphospho-N-acetylmuramoyl-(N-acetylglucosamine)-L-alanyl-D-glutamyl-meso-2,6-diaminopimeloyl-D-alanyl-D-alanine. Undecaprenyl-diphospho-N-acetylmuramoyl-L-alanyl-D-glutamyl-meso-2,6-diaminopimeloyl-D-alanyl-D-alanine + UDP-N-acetyl-alpha-D-glucosamine <=> Undecaprenyl-diphospho-N-acetylmuramoyl-(N-acetylglucosamine)-L-alanyl-D-glutamyl-meso-2,6-diaminopimeloyl-D-alanyl-D-alanine + UDP (R05032, EC 2.4.1.227). Catalysed by UDP-N-acetylglucosamine--N-acetylmuramyl-(pentapeptide) pyrophosphoryl-undecaprenol N-acetylglucosamine transferase: murG.
- UDP-N-acetyl-3-(1-carboxyvinyl)-D-glucosamine => UDP-N-acetylmuramate. UDP-N-acetylmuramate + NADP+ <=> UDP-N-acetyl-3-(1-carboxyvinyl)-D-glucosamine + NADPH + H+ (R03192, EC 1.3.1.98). Catalysed by UDP-N-acetylmuramate dehydrogenase: C0Z10_02930.
- D-Alanine <=> D-Alanyl-D-alanine. ATP + 2 D-Alanine <=> ADP + Orthophosphate + D-Alanyl-D-alanine (R01150, EC 6.3.2.4). Catalysed by D-alanine-D-alanine ligase: C0Z10_05265, C0Z10_13435.
- di-trans,poly-cis-Undecaprenyl diphosphate => di-trans,poly-cis-Undecaprenyl phosphate. di-trans,poly-cis-Undecaprenyl diphosphate + H2O <=> di-trans,poly-cis-Undecaprenyl phosphate + Orthophosphate (R05627, EC 3.6.1.27). Catalysed by undecaprenyl-diphosphatase: C0Z10_12565, C0Z10_12790.

## Other genes on the map
- C0Z10_08495: penicillin-binding protein 2 [K03587; EC 3.4.16.4]
- C0Z10_11560: cell division protein FtsI [K05364]
- dacB (C0Z10_01905): D-alanyl-D-alanine carboxypeptidase/D-alanyl-D-alanine-endopeptidase [K07259; EC 3.4.16.4, 3.4.21.-]
- C0Z10_09085: hypothetical protein [K21469; EC 3.4.16.4]
